Homologous recombination - Natrarchaeobaculum sulfurireducens AArc-Mg
KEGG pathway nag03440
Organism: Natrarchaeobaculum sulfurireducens AArc-Mg (Prokaryotes > Archaea > Methanobacteriota > Natrarchaeobaculum)
Derived from the reference map by orthology, which does not show that the pathway is active here.
Class: Genetic Information Processing > Replication and repair

Genes:
* AArcMg_0078: Single-stranded-DNA-specific exonuclease RecJ [K07462; EC 3.1.-.-]
* AArcMg_3324: Replication factor A (ssDNA-binding protein) [K07466]
